Organism: Mycobacterium ulcerans Agy99. Proteins placed by automatic annotation (unreviewed entries).

Member: coenzyme F420-0:L-glutamate ligase (EC 6.3.2.31); coenzyme F420-1:gamma-L-glutamate ligase (EC 6.3.2.34); dehydro coenzyme F420 reductase (EC 1.3.8.17). Genes: fbiB (MUL_2607, A0PRG9)
  oxidized coenzyme F420-0 + GTP + L-glutamate = oxidized coenzyme F420-1 + GDP + phosphate + H(+) [RHEA:30555]
  oxidized coenzyme F420-1 + GTP + L-glutamate = oxidized coenzyme F420-2 + GDP + phosphate + H(+) [RHEA:30523]
  oxidized coenzyme F420-0 + FMN + H(+) = dehydro coenzyme F420-0 + FMNH2 [RHEA:60360]
  oxidized coenzyme F420-(gamma-L-Glu)(n) + GTP + L-glutamate = oxidized coenzyme F420-(gamma-L-Glu)(n+1) + GDP + phosphate + H(+) [RHEA:51236]

Pathway: coenzyme F420 biosynthesis (cofactor biosynthesis) in Mycobacterium ulcerans Agy99.
